Organism: Rhodovulum kholense. Proteins placed by automatic annotation (unreviewed entries).

Other members. Genes: acpP (C8N38_110165, A0A8E2VIB0), C8N38_101455 (A0A8E2VN35)

Pathway: KDO(2)-lipid A biosynthesis (glycolipid biosynthesis) in Rhodovulum kholense.
